Organism: Ferroplasma acidarmanus Fer1, genome GCF_000152265.2 (Thermoplasmatota); 3 of 8 orthologous groups of one pathway present.

- MET3, Sulfate adenylyltransferase small subunit (COG2046; EC 2.7.7.4): FACI_RS05930 (WP_009887223.1, 382 aa)
- CysH, Phosphoadenylyl sulfate (PAPS) reductase (COG0175; EC 1.8.4.8): FACI_RS05935 (WP_009887224.1, 245 aa)
- CysK, Cysteine synthase (COG0031; EC 2.5.1.47): FACI_RS01245 (WP_009886273.1, 298 aa), FACI_RS09240 (WP_009887933.1, 317 aa)
Not found in this genome: CysN (COG2895), CysC (COG0529), CysJ (COG0369), CysI (COG0155), CysE (COG1045)

Pathway or system: Cysteine biosynthesis.
